Protein glycosylation in Colletotrichum sidae

Class: Protein modification. Proteins placed by automatic annotation (unreviewed entries).

Member: UDP-N-acetylglucosamine--dolichyl-phosphate N-acetylglucosaminephosphotransferase (EC 2.7.8.15). Genes: ALG7 (C8034_v001360, A0A4R8TFP2)
  a di-trans,poly-cis-dolichyl phosphate + UDP-N-acetyl-alpha-D-glucosamine = an N-acetyl-alpha-D-glucosaminyl-diphospho-di-trans,poly-cis-dolichol + UMP [RHEA:13289]
Member: dolichyldiphosphatase (EC 3.6.1.43). Genes: C8034_v012308 (A0A4R8THC5)
  a di-trans,poly-cis-dolichyl diphosphate + H2O = a di-trans,poly-cis-dolichyl phosphate + phosphate + H(+) [RHEA:14385]
Member: dolichyl-phosphate-mannose--protein mannosyltransferase (EC 2.4.1.109). Genes: PMT2 (C8034_v001610, A0A4R8TES0), PMT1 (C8034_v009838, A0A4R8TPQ1)
  a di-trans,poly-cis-dolichyl beta-D-mannosyl phosphate + L-seryl-[protein] = 3-O-(alpha-D-mannosyl)-L-seryl-[protein] + a di-trans,poly-cis-dolichyl phosphate + H(+) [RHEA:17377]
  a di-trans,poly-cis-dolichyl beta-D-mannosyl phosphate + L-threonyl-[protein] = 3-O-(alpha-D-mannosyl)-L-threonyl-[protein] + a di-trans,poly-cis-dolichyl phosphate + H(+) [RHEA:53396]
Member: dolichyl-phosphate beta-D-mannosyltransferase (EC 2.4.1.83). Genes: Dpm1 (C8034_v000372, A0A4R8SXC4)
  a di-trans,poly-cis-dolichyl phosphate + GDP-alpha-D-mannose = a di-trans,poly-cis-dolichyl beta-D-mannosyl phosphate + GDP [RHEA:21184]
Member: dolichyl-diphosphooligosaccharide--protein glycotransferase (EC 2.4.99.18). Genes: stt3 (C8034_v003158, A0A4R8TAB0)
  a di-trans,poly-cis-dolichyl diphosphooligosaccharide + L-asparaginyl-[protein] = N(4)-(oligosaccharide-(1->4)-N-acetyl-beta-D-glucosaminyl-(1->4)-N-acetyl-beta-D-glucosaminyl)-L-asparaginyl-[protein] + a di-trans,poly-cis-dolichyl diphosphate + H(+) [RHEA:22980]
Member: GDP-Man:Man1GlcNAc2-PP-dolichol alpha-1,3-mannosyltransferase (EC 2.4.1.132); GDP-Man:Man2GlcNAc2-PP-dolichol alpha-1,6-mannosyltransferase (EC 2.4.1.257). Genes: alg-2 (C8034_v005108, A0A4R8T764)
  a beta-D-Man-(1->4)-beta-D-GlcNAc-(1->4)-alpha-D-GlcNAc-diphospho-di-trans,poly-cis-dolichol + GDP-alpha-D-mannose = an alpha-D-Man-(1->3)-beta-D-Man-(1->4)-beta-D-GlcNAc-(1->4)-alpha-D-GlcNAc-diphospho-di-trans,poly-cis-dolichol + GDP + H(+) [RHEA:29515]
  an alpha-D-Man-(1->3)-beta-D-Man-(1->4)-beta-D-GlcNAc-(1->4)-alpha-D-GlcNAc-diphospho-di-trans,poly-cis-dolichol + GDP-alpha-D-mannose = an alpha-D-Man-(1->3)-[alpha-D-Man-(1->6)]-beta-D-Man-(1->4)-beta-D-GlcNAc-(1->4)-alpha-D-GlcNAc-diphospho-di-trans,poly-cis-dolichol + GDP + H(+) [RHEA:29519]
Member: GDP-Man:Man3GlcNAc2-PP-dolichol alpha-1,2-mannosyltransferase (EC 2.4.1.131). Genes: alg-11 (C8034_v007871, A0A4R8TPC5)
  an alpha-D-Man-(1->3)-[alpha-D-Man-(1->6)]-beta-D-Man-(1->4)-beta-D-GlcNAc-(1->4)-alpha-D-GlcNAc-diphospho-di-trans,poly-cis-dolichol + 2 GDP-alpha-D-mannose = an alpha-D-Man-(1->2)-alpha-D-Man-(1->2)-alpha-D-Man-(1->3)-[alpha-D-Man-(1->6)]-beta-D-Man-(1->4)-beta-D-GlcNAc-(1->4)-alpha-D-GlcNAc-diphospho-di-trans,poly-cis-dolichol + 2 GDP + 2 H(+) [RHEA:29523]
Member: dolichyl-P-Man:Man5GlcNAc2-PP-dolichol alpha-1,3-mannosyltransferase (EC 2.4.1.258). Genes: alg-3 (C8034_v000829, A0A4R8TGD0)
  an alpha-D-Man-(1->2)-alpha-D-Man-(1->2)-alpha-D-Man-(1->3)-[alpha-D-Man-(1->6)]-beta-D-Man-(1->4)-beta-D-GlcNAc-(1->4)-alpha-D-GlcNAc-diphospho-di-trans,poly-cis-dolichol + a di-trans,poly-cis-dolichyl beta-D-mannosyl phosphate = an alpha-D-Man-(1->2)-alpha-D-Man-(1->2)-alpha-D-Man-(1->3)-[alpha-D-Man-(1->3)-alpha-D-Man-(1->6)]-beta-D-Man-(1->4)-beta-D-GlcNAc-(1->4)-alpha-D-GlcNAc-diphospho-di-trans,poly-cis-dolichol + a di-trans,poly-cis-dolichyl phosphate + H(+) [RHEA:29527]
Member: dolichyl-P-Man:Man7GlcNAc2-PP-dolichol alpha-1,6-mannosyltransferase (EC 2.4.1.260). Genes: Alg12 (C8034_v007185, A0A4R8TRX9)
  an alpha-D-Man-(1->2)-alpha-D-Man-(1->2)-alpha-D-Man-(1->3)-[alpha-D-Man-(1->2)-alpha-D-Man-(1->3)-alpha-D-Man-(1->6)]-beta-D-Man-(1->4)-beta-D-GlcNAc-(1->4)-alpha-D-GlcNAc-diphospho-di-trans,poly-cis-dolichol + a di-trans,poly-cis-dolichyl beta-D-mannosyl phosphate = an alpha-D-Man-(1->2)-alpha-D-Man-(1->2)-alpha-D-Man-(1->3)-[alpha-D-Man-(1->2)-alpha-D-Man-(1->3)-[alpha-D-Man-(1->6)]-alpha-D-Man-(1->6)]-beta-D-Man-(1->4)-beta-D-GlcNAc-(1->4)-alpha-D-GlcNAc-diphospho-di-trans,poly-cis-dolichol + a di-trans,poly-cis-dolichyl phosphate + H(+) [RHEA:29535]
Member: dolichyl-P-Glc:Glc2Man9GlcNAc2-PP-dolichol alpha-1,2-glucosyltransferase (EC 2.4.1.256). Genes: ALG10 (C8034_v004151, A0A4R8T883)
  an alpha-D-Glc-(1->3)-alpha-D-Glc-(1->3)-alpha-D-Man-(1->2)-alpha-D-Man-(1->2)-alpha-D-Man-(1->3)-[alpha-D-Man-(1->2)-alpha-D-Man-(1->3)-[alpha-D-Man-(1->2)-alpha-D-Man-(1->6)]-alpha-D-Man-(1->6)]-beta-D-Man-(1->4)-beta-D-GlcNAc-(1->4)-alpha-D-GlcNAc-diphospho-di-trans,poly-cis-dolichol + a di-trans,poly-cis-dolichyl beta-D-glucosyl phosphate = a alpha-D-Glc-(1->2)-alpha-D-Glc-(1->3)-alpha-D-Glc-(1->3)-alpha-D-Man-(1->2)-alpha-D-Man-(1->2)-alpha-D-Man-(1->3)-[alpha-D-Man-(1->2)-alpha-D-Man-(1->3)-[alpha-D-Man-(1->2)-alpha-D-Man-(1->6)]-alpha-D-Man-(1->6)]-beta-D-Man-(1->4)-beta-D-GlcNAc-(1->4)-alpha-D-GlcNAc-diphospho-di-trans,poly-cis-dolichol + a di-trans,poly-cis-dolichyl phosphate + H(+) [RHEA:29543]
Member: dolichyl-P-Glc:Glc1Man9GlcNAc2-PP-dolichol alpha-1,3-glucosyltransferase (EC 2.4.1.265). Genes: ALG8 (C8034_v002183, A0A4R8TSS7)
  an alpha-D-Glc-(1->3)-alpha-D-Man-(1->2)-alpha-D-Man-(1->2)-alpha-D-Man-(1->3)-[alpha-D-Man-(1->2)-alpha-D-Man-(1->3)-[alpha-D-Man-(1->2)-alpha-D-Man-(1->6)]-alpha-D-Man-(1->6)]-beta-D-Man-(1->4)-beta-D-GlcNAc-(1->4)-alpha-D-GlcNAc-diphospho-di-trans,poly-cis-dolichol + a di-trans,poly-cis-dolichyl beta-D-glucosyl phosphate = an alpha-D-Glc-(1->3)-alpha-D-Glc-(1->3)-alpha-D-Man-(1->2)-alpha-D-Man-(1->2)-alpha-D-Man-(1->3)-[alpha-D-Man-(1->2)-alpha-D-Man-(1->3)-[alpha-D-Man-(1->2)-alpha-D-Man-(1->6)]-alpha-D-Man-(1->6)]-beta-D-Man-(1->4)-beta-D-GlcNAc-(1->4)-alpha-D-GlcNAc-diphospho-di-trans,poly-cis-dolichol + a di-trans,poly-cis-dolichyl phosphate + H(+) [RHEA:31307]
Member: ditrans,polycis-polyprenyl diphosphate synthase [(2E,6E)-farnesyl diphosphate specific] (EC 2.5.1.87). Genes: NUS1 (C8034_v007667, A0A4R8T3J7)
  n isopentenyl diphosphate + (2E,6E)-farnesyl diphosphate = a di-trans,poly-cis-polyprenyl diphosphate + n diphosphate [RHEA:53008]
Member: dolichyl-phosphate-mannose--protein mannosyltransferase (EC 2.4.1.109). Genes: PMT4 (C8034_v004072, A0A4R8TAA7)
  a di-trans,poly-cis-dolichyl beta-D-mannosyl phosphate + L-threonyl-[protein] = 3-O-(alpha-D-mannosyl)-L-threonyl-[protein] + a di-trans,poly-cis-dolichyl phosphate + H(+) [RHEA:53396]
  a di-trans,poly-cis-dolichyl beta-D-mannosyl phosphate + L-seryl-[protein] = 3-O-(alpha-D-mannosyl)-L-seryl-[protein] + a di-trans,poly-cis-dolichyl phosphate + H(+) [RHEA:17377]
Member: mannosyl-oligosaccharide 1,2-alpha-mannosidase (EC 3.2.1.113). Genes: mns1B (C8034_v003650, A0A4R8S7F2), MNS1-2 (C8034_v005960, A0A4R8T5L5), MNS1-1 (C8034_v004386, A0A4R8T8I2)
  N(4)-(alpha-D-Man-(1->2)-alpha-D-Man-(1->2)-alpha-D-Man-(1->3)-[alpha-D-Man-(1->2)-alpha-D-Man-(1->3)-[alpha-D-Man-(1->2)-alpha-D-Man-(1->6)]-alpha-D-Man-(1->6)]-beta-D-Man-(1->4)-beta-D-GlcNAc-(1->4)-beta-D-GlcNAc)-L-asparaginyl-[protein] (N-glucan mannose isomer 9A1,2,3B1,2,3) + 4 H2O = N(4)-(alpha-D-Man-(1->3)-[alpha-D-Man-(1->3)-[alpha-D-Man-(1->6)]-alpha-D-Man-(1->6)]-beta-D-Man-(1->4)-beta-D-GlcNAc-(1->4)-beta-D-GlcNAc)-L-asparaginyl-[protein] (N-glucan mannose isomer 5A1,2) + 4 beta-D-mannose [RHEA:56008]
  N(4)-(alpha-D-Man-(1->2)-alpha-D-Man-(1->2)-alpha-D-Man-(1->3)-[alpha-D-Man-(1->3)-[alpha-D-Man-(1->2)-alpha-D-Man-(1->6)]-alpha-D-Man-(1->6)]-beta-D-Man-(1->4)-beta-D-GlcNAc-(1->4)-beta-D-GlcNAc)-L-asparaginyl-[protein] (N-glucan mannose isomer 8A1,2,3B1,3) + 3 H2O = N(4)-(alpha-D-Man-(1->3)-[alpha-D-Man-(1->3)-[alpha-D-Man-(1->6)]-alpha-D-Man-(1->6)]-beta-D-Man-(1->4)-beta-D-GlcNAc-(1->4)-beta-D-GlcNAc)-L-asparaginyl-[protein] (N-glucan mannose isomer 5A1,2) + 3 beta-D-mannose [RHEA:56028]
Member: polyprenal reductase (EC 1.3.1.94). Genes: C8034_v011540 (A0A4V3I1Q4)
  a di-trans,poly-cis-dolichal + NADP(+) = a di-trans,poly-cis-polyprenal + NADPH + H(+) [RHEA:80727]
Other members. Genes: MNS1-0 (C8034_v000094, A0A4R8SM97), DPM3 (C8034_v005051, A0A4R8SMQ4), MAN1B1-0 (C8034_v008964, A0A4R8T257), SWP1 (C8034_v009229, A0A4R8T3K8), Man1b1 (C8034_v007104, A0A4R8T621), alg9 (C8034_v010658, A0A4R8TAG1), MNS2 (C8034_v002848, A0A4R8TB13), dpm2-1 (C8034_v011282, A0A4R8TCT6), dad1 (C8034_v012375, A0A4R8TFU5), MAN1B1-2 (C8034_v011495, A0A4R8TJD4), Man1a1 (C8034_v010817, A0A4R8TKQ6), mnl1 (C8034_v010809, A0A4R8TKT0), wbp1 (C8034_v010267, A0A4R8TKT6), OST1B (C8034_v000780, A0A4R8TNK8), alg6 (C8034_v007204, A0A4R8TRT6), MAN1B1-1 (C8034_v004344, A0A4R8TRY0), gpt1 (C8034_v008072, A0A4V3I1P4)
